Transcriptional misregulation in cancer - Talpa occidentalis (Iberian mole)
KEGG pathway tod05202
Organism: Talpa occidentalis (Iberian mole) (Eukaryotes > Animals > Mammals > Eulipotyphla)
Projected from a reference pathway through KEGG orthologs, so not all of it need apply to this organism.
Class: Human Diseases > Cancer: overview

Interactions and regulation (reference wiring, genes placed by orthology):
* Key: -> activation, -| inhibition, => induced expression, =| repressed expression, --- binding, -+- dissociation, ..> indirect effect, -/- lost interaction, ... state change.
* SP1 --- ZBTB17
* LYL1 --- TCF3
* SPI1 => CD14; 119241701 [ITGAM]; FCGR1A
* RXRA/RXRB/RXRG --- PPARG
* SIN3A --- NCOR1
* NFKBIZ --- NFKB1/RELA

Genes:
* HPGD (119257986): 15-hydroxyprostaglandin dehydrogenase [NAD(+)] [K00069; EC 1.1.1.141]
* FUT8 (119239196): alpha-(1,6)-fucosyltransferase [K00717; EC 2.4.1.68]
* 119240359: neutrophil elastase [K01327; EC 3.4.21.37]
* PLAT (119257850): tissue-type plasminogen activator [K01343; EC 3.4.21.68]
* PLAU (119234238): urokinase-type plasminogen activator [K01348; EC 3.4.21.73]
* 119238086: mast cell protease 3-like [K01353; EC 3.4.21.79]
* 119238241: mast cell protease 3-like [K01353; EC 3.4.21.79]
* 119238975: granzyme B(G,H)-like [K01353; EC 3.4.21.79]
* 119239511: mast cell protease 3-like [K01353; EC 3.4.21.79]
* MMP10 (119240915): stromelysin-2 [K01394; EC 3.4.24.17]
* 119237691: matrix metalloproteinase-9-like [K01403; EC 3.4.24.35]
* MMP9 (119254508): matrix metalloproteinase-9 [K01403; EC 3.4.24.35]
* WNT16 (119246082): protein Wnt-16 [K01558]
* 119248671: apoptosis regulator BAX-like [K02159]
* 119248674: apoptosis regulator BAX-like [K02159]
* 119249544: apoptosis regulator BAX-like isoform X1 [K02159]
* 119249545: apoptosis regulator BAX-like [K02159]
* 119249546: apoptosis regulator BAX-like [K02159]
* 119249548: apoptosis regulator BAX-like [K02159]
* 119249549: apoptosis regulator BAX-like [K02159]
* 119249551: apoptosis regulator BAX-like isoform X1 [K02159]
* 119249552: apoptosis regulator BAX-like [K02159]
* 119249553: apoptosis regulator BAX-like isoform X1 [K02159]
* 119249555: apoptosis regulator BAX isoform X1 [K02159]
* 119249569: apoptosis regulator BAX-like [K02159]
* CDK9 (119232148): cyclin-dependent kinase 9 [K02211; EC 2.7.11.22, 2.7.11.23]
* NFKB1 (119243680): nuclear factor NF-kappa-B p105 subunit isoform X1 [K02580]
* NGFR (119230893): tumor necrosis factor receptor superfamily member 16 [K02583]
* CD40 (119236102): tumor necrosis factor receptor superfamily member 5 [K03160]
* TRAF1 (119230859): TNF receptor-associated factor 1 [K03172]
* NTRK1 (119236305): high affinity nerve growth factor receptor isoform X1 [K03176; EC 2.7.10.1]
* ETV6 (119247707): ETS translocation variant 6/7 [K03211]
* ETV7 (119252391): ETS translocation variant 6/7 [K03211]
* POLK (119260894): DNA polymerase kappa isoform X1 [K03511; EC 2.7.7.7]
* PDGFA (119241452): platelet-derived growth factor subunit A isoform X1 [K04359]
* ELK4 (119234922): ETS domain-containing protein Elk-4 [K04376]
* MYC (119238040): LOW QUALITY PROTEIN: myc proto-oncogene protein [K04377]
* IL1R2 (119259925): interleukin 1 receptor type II [K04387]
* TGFBR2 (119257560): TGF-beta receptor type-2 [K04388; EC 2.7.11.30]
* CD14 (119242904): monocyte differentiation antigen CD14 [K04391]
* GADD45G (119230627): growth arrest and DNA damage-inducible protein GADD45 gamma [K04402]
* GADD45A (119235315): growth arrest and DNA damage-inducible protein GADD45 alpha [K04402]
* GADD45B (119240543): growth arrest and DNA damage-inducible protein GADD45 beta [K04402]
* TP53 (119230677): cellular tumor antigen p53 [K04451]
* DDIT3 (119248088): DNA damage-inducible transcript 3 protein [K04452]
* MAX (119239195): Max protein [K04453]
* MEF2C (119260280): MADS-box transcription enhancer factor 2C [K04454]
* BCL2L1 (119234413): bcl-2-like protein 1 [K04570]
* NCOR1 (119232474): nuclear receptor co-repressor 1 [K04650]
* SMAD1 (119234528): mothers against decapentaplegic homolog 1 [K04676]
* SP1 (119247989): transcription factor Sp1 [K04684]
* ATM (119240886): serine-protein kinase ATM [K04728; EC 2.7.11.1]
* RELA (119248814): transcription factor p65 isoform X1 [K04735]
* IL2RB (119247294): interleukin-2 receptor subunit beta isoform X2 [K05069]
* IGF1R (119245137): insulin-like growth factor 1 receptor isoform X1 [K05087; EC 2.7.10.1]
* CSF1R (119243273): macrophage colony-stimulating factor 1 receptor [K05090; EC 2.7.10.1]
* FLT3 (119258796): receptor-type tyrosine-protein kinase FLT3 [K05092; EC 2.7.10.1]
* FLT1 (119258799): vascular endothelial growth factor receptor 1 [K05096; EC 2.7.10.1]
* MET (119245963): hepatocyte growth factor receptor [K05099; EC 2.7.10.1]
* GRIA3 (119245922): glutamate receptor 3 isoform X1 [K05199]
* 119258288: defensin, alpha [K05230]
* IL6 (119243289): interleukin-6 [K05405]
* CD86 (119257476): T-lymphocyte activation antigen CD86 isoform X1 [K05413]
* CSF2 (119242737): granulocyte-macrophage colony-stimulating factor [K05427]
* IGF1 (119247369): insulin-like growth factor I isoform X1 [K05459]
* PTK2 (119235583): focal adhesion kinase 1 isoform X1 [K05725; EC 2.7.10.2]
* PTCRA (119251420): pre T-cell antigen receptor alpha [K06056]
* HDAC1 (119237269): histone deacetylase 1 [K06067; EC 3.5.1.98]
* HDAC2 (119252801): histone deacetylase 2 [K06067; EC 3.5.1.98]
* 119241701: integrin alpha M [K06461]
* FCGR1A (119235968): high affinity immunoglobulin gamma Fc receptor I [K06498]
* PROM1 (119260679): prominin 1 [K06532]
* TSPAN7 (119246226): tetraspanin-7 [K06571]
* ITGB7 (119247980): integrin beta-7 [K06590]
* CDKN2C (119236368): cyclin-dependent kinase 4 inhibitor C [K06622]
* CDKN1B (119247697): cyclin-dependent kinase inhibitor 1B [K06624]
* CDKN1A (119252397): cyclin-dependent kinase inhibitor 1 [K06625]
* CCNA2 (119234789): cyclin-A2 [K06627]
* CCNA1 (119258844): cyclin-A1 [K06627]
* MDM2 (119247528): E3 ubiquitin-protein ligase Mdm2 isoform X1 [K06643; EC 2.3.2.27]
* FOXO1 (119258862): forkhead box protein O1 [K07201]
* HHEX (119233523): homeobox protein HEX [K08024]
* RUNX1 (119257211): runt-related transcription factor 1 [K08367]
* RXRA (119231234): retinoic acid receptor RXR-alpha [K08524]
* RXRB (119252328): retinoic acid receptor RXR-beta isoform X1 [K08525]
* RXRG (119242278): retinoic acid receptor RXR-gamma [K08526]
* RARA (119232992): retinoic acid receptor alpha [K08527]
* PPARG (119255673): peroxisome proliferator-activated receptor gamma isoform X1 [K08530]
* NR4A3 (119232167): nuclear receptor subfamily 4 group A member 3 [K08559]
* CDK14 (119241901): cyclin-dependent kinase 14 [K08821; EC 2.7.11.22]
* BMP2K (119260776): BMP-2-inducible protein kinase isoform X1 [K08854; EC 2.7.11.1]
* MAF (119249104): transcription factor Maf [K09035]
* ATF1 (119247913): activating transcription factor 1 [K09053]
* CEBPA (119250416): CCAAT/enhancer binding protein (C/EBP), alpha [K09055]
* TCF3 (119240516): transcription factor E2-alpha [K09063]
* TFE3 (119246166): transcription factor E3 [K09105]
* MYCN (119259537): N-myc proto-oncogene protein [K09109]
* KMT2A (119240728): LOW QUALITY PROTEIN: histone-lysine N-methyltransferase 2A [K09186; EC 2.1.1.354]
* WT1 (119255388): Wilms tumor protein 1 [K09234]
* REL (119258974): c-Rel proto-oncogene protein [K09254]
* RUNX2 (119252525): runt-related transcription factor 2 [K09278]
* HMGA2 (119247542): high mobility group AT-hook protein 2 [K09283]
* PAX8 (119259181): paired box protein 8 [K09293]
* ZEB1 (119244629): zinc finger homeobox protein 1 [K09299]
* TLX1 (119234243): T-cell leukemia homeobox protein 1 [K09340]
* PBX1 (119241352): pre-B-cell leukemia transcription factor 1 [K09355]
* PAX7 (119235797): paired box protein 3/7 [K09381]
* PAX3 (119254854): paired box protein 3/7 [K09381]
* PAX5 (119231417): paired box protein 5 [K09383]
* ETV1 (119242909): ets translocation variant 1 [K09431]
* ERG (119257195): transcriptional regulator ERG [K09435]
* FLI1 (119240841): friend leukemia integration 1 transcription factor [K09436]
* FEV (119255199): ETS oncogene family protein FEV [K09437]
* SPI1 (119254521): transcription factor PU.1 [K09438]
* MITF (119230980): microphthalmia-associated transcription factor isoform X3 [K09455]
* TMPRSS2 (119256719): transmembrane protease serine 2 isoform X1 [K09633; EC 3.4.21.122]
* CXCL8 (119261091): interleukin-8 [K10030]
* CEBPB (119236428): LOW QUALITY PROTEIN: CCAAT/enhancer-binding protein beta [K10048]
* CEBPE (119238920): CCAAT/enhancer binding protein (C/EBP), epsilon [K10051]
* RUNX1T1 (119239858): CBFA2/RNUX1 translocation partner 1 [K10053]
* PML (119238431): protein PML isoform X1 [K10054; EC 2.3.2.-]
* ZBTB16 (119240690): zinc finger and BTB domain-containing protein 16 [K10055]
* JUP (119230709): junction plakoglobin [K10056]
* IGFBP3 (119231497): insulin-like growth factor-binding protein 3 [K10138]
* DDB2 (119255301): DNA damage-binding protein 2 isoform X1 [K10140]
* CCND2 (119247816): G1/S-specific cyclin-D2 [K10151]
* ZBTB17 (119235270): LOW QUALITY PROTEIN: zinc finger and BTB domain-containing protein 17 [K10500]
* 119238019: uncharacterized protein LOC119238019 [K10784]
* MPO (119231003): myeloperoxidase [K10789; EC 1.11.2.2]
* 119234762: uncharacterized protein LOC119234762 [K11253]
* 119250953: histone H3.1-like [K11253]
* NSD2 (119261421): histone-lysine N-methyltransferase NSD2 isoform X1 [K11424; EC 2.1.1.357]
* DOT1L (119240531): histone-lysine N-methyltransferase, H3 lysine-79 specific isoform X1 [K11427; EC 2.1.1.360]
* KDM6A (119246208): LOW QUALITY PROTEIN: lysine-specific demethylase 6A [K11447; EC 1.14.11.68]
* JMJD1C (119234409): jumonji domain-containing protein 1C [K11449; EC 1.14.11.-]
* BMI1 (119244742): polycomb group RING finger protein 4 [K11459]
* SIN3A (119238403): paired amphipathic helix protein Sin3a isoform X1 [K11644]
* DDX5 (119232832): probable ATP-dependent RNA helicase DDX5 [K12823; EC 5.6.2.7]
* FUS (119241704): RNA-binding protein FUS [K13098]
* PRCC (119235169): proline-rich protein PRCC [K13105]
* EWSR1 (119244815): RNA-binding protein EWS [K13209]
* BAK1 (119252348): bcl-2 homologous antagonist/killer [K14021]
* NFKBIZ (119257562): NF-kappa-B inhibitor zeta [K14242]
* TAF15 (119230512): transcription initiation factor TFIID subunit 15 [K14651]
* MEN1 (119250009): menin [K14970]
* AFF1 (119260173): AF4/FMR2 family member 1 [K15184]
* MLLT3 (119230490): YEATS domain-containing protein 1/3 [K15187]
* MLLT1 (119240626): YEATS domain-containing protein 1/3 [K15187]
* CCNT1 (119247873): cyclin T [K15188]
* CCNT2 (119255777): cyclin T [K15188]
* SLC45A3 (119234920): solute carrier family 45 member 3 [K15379]
* ARNT2 (119244283): aryl hydrocarbon receptor nuclear translocator 2 [K15589]
* ETV4 (119230422): ets translocation variant 4 [K15592]
* ETV5 (119257370): ets translocation variant 5 [K15593]
* LYL1 (119241014): protein lyl-1 [K15604]
* KLF3 (119261409): krueppel-like factor 3 [K15605]
* TLX3 (119236987): T-cell leukemia homeobox protein 3 [K15607]
* PBX3 (119232883): pre-B-cell leukemia transcription factor 3 [K15610]
* LMO2 (119254911): rhombotin-2 [K15612]
* MEIS1 (119259010): homeobox protein Meis1 [K15613]
* SIX1 (119238289): homeobox protein SIX1 [K15614]
* 119239158: homeobox protein SIX4 [K15615]
* EYA1 (119249688): eyes absent homolog 1 [K15616; EC 3.1.3.48]
* LDB1 (119233527): LIM domain-binding protein 1 [K15617]
* BCL6 (119257385): B-cell lymphoma 6 protein [K15618]
* SPINT1 (119239543): Kunitz-type protease inhibitor 1 [K15619]
* BAIAP3 (119242393): BAI1-associated protein 3 [K15621]
* MLF1 (119257881): myeloid leukemia factor 1 [K15622]
* SS18L1 (119237115): protein SSXT [K15623]
* SS18 (119243128): protein SSXT [K15623]
* 119246726: protein SSX [K15624]
* NUPR1 (119240181): nuclear protein 1 [K15626]
* ASPSCR1 (119231898): tether containing UBX domain for GLUT4 [K15627]
* BIRC2 (119240918): baculoviral IAP repeat-containing protein 2 [K16060]
* BIRC3 (119240919): baculoviral IAP repeat-containing protein 3 [K16060]
* HOXA10 (119243692): homrobox protein Hox-A10 [K17443]
* ID2 (119258779): DNA-binding protein inhibitor ID2 [K17693]
* DUSP6 (119247447): dual specificity protein phosphatase 6 [K21946; EC 3.1.3.16, 3.1.3.48]
* HOXA9 (119243685): homeobox protein Hox-A9 [K21950]
* HOXA11 (119249060): homeobox protein Hox-A11 [K21951]
* BCL11B (119239406): B-cell lymphoma/leukemia 11B [K22046]
